starch degradation II

Organism: Zea mays Tzi8
Source: MaizeGDB_E2P2_Tzi8 E2P2 pathway table (computationally predicted pathway/genome database)

Reactions in order:
1. starch + n ATP + n H2O => a 6-phosphogluco-amylopectin + n AMP + n phosphate (EC 2.7.9.4; RXN-12203)
   enzyme: alpha-glucan, water dikinase, encoded by Zm00042ab290850, Zm00042ab416480
2. a 6-phosphogluco-amylopectin + n ATP + n H2O => a 6-phosphogluco-3-phosphogluco-amylopectin + n AMP + n phosphate (EC 2.7.9.5; RXN-12204)
   enzyme: phosphoglucan, water dikinase, encoded by Zm00042ab429370, Zm00042ab429380
3. a 6-phosphogluco-3-phosphogluco-amylopectin + n H2O => an exposed unphosphorylated, unbranched malto-oligosaccharide tail on amylopectin + n phosphate (EC 3.1.3; RXN-12277)
   no enzyme is linked to this step in the database
4. a 6-phosphogluco-amylopectin + n H2O => an exposed unphosphorylated, unbranched malto-oligosaccharide tail on amylopectin + n phosphate (EC 3.1.3; RXN-12276)
   no enzyme is linked to this step in the database
   follows step 1
5. an exposed unphosphorylated, unbranched malto-oligosaccharide tail on amylopectin + n H2O => maltose + an exposed unphosphorylated, (α-1,6)-branched malto-oligosaccharide tail on amylopectin (EC 3.2.1.2; RXN-12279)
   no enzyme is linked to this step in the database
   follows step 3
6. an exposed unphosphorylated, (α-1,6)-branched malto-oligosaccharide tail on amylopectin + n H2O => amylopectin + n linear malto-oligosaccharide (EC 3.2.1.68; RXN-12280)
   enzyme: isoamylase, encoded by Zm00042ab068290, Zm00042ab087380, Zm00042ab103700, Zm00042ab180510, Zm00042ab187280, Zm00042ab187290, Zm00042ab248260, Zm00042ab300750, Zm00042ab330850, Zm00042ab340510, Zm00042ab417210, Zm00042ab435430, Zm00042ab435440, Zm00042ab439930
   follows step 7
7. a linear malto-oligosaccharide + H2O => a linear malto-oligosaccharide + maltose (EC 3.2.1.2; RXN-12384)
   no enzyme is linked to this step in the database
8. a glucan + maltotriose <=> a glucan + D-glucopyranose (EC 2.4.1.25; RXN-12391)
   enzyme: 4-alpha-glucanotransferase, encoded by Zm00042ab343180, Zm00042ab345010
9. an exposed unphosphorylated, unbranched malto-oligosaccharide tail on amylopectin + n H2O => amylopectin + maltose (EC 3.2.1.2; RXN-12278)
   enzyme: beta-amylase, encoded by Zm00042ab003990, Zm00042ab017450, Zm00042ab024200, Zm00042ab035390, Zm00042ab075610, Zm00042ab109400, Zm00042ab121860, Zm00042ab218110, Zm00042ab231610, Zm00042ab286750, Zm00042ab322050, Zm00042ab338860, Zm00042ab345080, Zm00042ab354730, Zm00042ab408500, Zm00042ab412480
   follows step 3, 4

Genes (36): Zm00042ab290850, Zm00042ab416480, Zm00042ab429370, Zm00042ab429380, Zm00042ab068290, Zm00042ab087380, Zm00042ab103700, Zm00042ab180510, Zm00042ab187280, Zm00042ab187290, Zm00042ab248260, Zm00042ab300750, Zm00042ab330850, Zm00042ab340510, Zm00042ab417210, Zm00042ab435430, Zm00042ab435440, Zm00042ab439930, Zm00042ab343180, Zm00042ab345010, Zm00042ab003990, Zm00042ab017450, Zm00042ab024200, Zm00042ab035390, Zm00042ab075610, Zm00042ab109400, Zm00042ab121860, Zm00042ab218110, Zm00042ab231610, Zm00042ab286750, Zm00042ab322050, Zm00042ab338860, Zm00042ab345080, Zm00042ab354730, Zm00042ab408500, Zm00042ab412480

Identifier: PWY-6724
Synonyms: starch mobilization in chloroplast stroma; transitory starch degradation in chloroplast stroma; starch degradation in chloroplast stroma
Pathway class: Starch Degradation
Linked pathways: starch -> starch biosynthesis; D-GLUCOSE -> to cytosol -> sucrose biosynthesis I (from photosynthesis)
Evidence in the reference record: computational, experimental
References: PMID 12508068, 10907795, 15286293, 20443193, 11468361, 9750347, 9761796, 11359613, 12508060, 10652124, 20192737, 17631522, 20018599, 19141707

Summary (from the reference record of this pathway):
General Background Plants accumulate and mobilize starch in both photosynthetic tissue (leaves) and non-photosynthetic storage tissues (such as tuber and seed endosperm). In leaves, starch is synthesized during the light period and is degraded during the dark period. In storage tissues, starch is degraded during tuber sprouting and seed germinating. Except for seed endosperm where starch degradation occurs in an acellular tissue, starch degradation generally occurs in the plastids (chloroplast of leaves and amyloplast of tubers) where starch accumulates. Isoforms of the starch degradation enzymes are also found and in many cases abundant in extra-plastidic subcellular locations in leaves and tubers. Their physiological functions are not well understood [PMID 20192737]. About This Pathway In leaves, starch biosynthesis leads to the formation of granules in the chloroplast stroma during the light period and the granules are degraded during the dark period. The starch granules have very complex structures. Starch is composed of two different polyglucan chains, amylopectins and α-amyloses. The amylopectin chains form double helices that are tightly packed in layers of crystalline lamellae. Starch degradation must proceed from the outside of these granules and requires the disruption of the tight association between amylopectin chains [PMID 20192737]. Recent work has helped to reveal multiple enzymes that are involved in making the exterior polyglucan chains on the starch polymers more accessible to hydrolytic degradation. Notably, in Arabidopsis two enzymes, glucan, water dikinase (GWD) [PMID 16914145, 17666166] and phosphoglucan, water dikinase (PWD) [PMID 15686522, 15618411] sequentially catalyze the addition of phosphate to the C6 and then the C3 residues of glucosyl residues in the amylopectin chains to move them from an insoluble to a soluble state [PMID 19325165, 20192737]. The SEX4 glucan phosphatase can help to make these soluble chains better substrates for the hydrolytic activity of β-amylases by removing the phosphates residues [PMID 20192737]. β-amylases such as BAM3 remove maltose units from the α-1,4-linked unbranched chains of the amylopectin. Maltose is then transported out of the chloroplast for inclusion in various cytosolic sugar metabolism pathways. As BAM3 and other chloroplastic β-amylases release maltose from the exposed chains, they eventually encounter branch points introduced by α-1,6-linked glucosyl residues. Glucoses linked in this manner are not substrates for β-amylases so these enzymes cannot act on the exposed chains again until a debranching enzyme, such as isoamylase 3 (ISA3) removes the α-1,6 linkages. Chloroplastic β-amylases can then continue to release maltose units for export. Malto-oligosaccharide chains containing fewer than four glucosyl residues can be acted on by DPE1 or other chloroplastic disproportionating enzymes to release glucose. This glucose is also be transported to the cytosol for use in sugar metabolism [PMID 20192737]. Though it is not depicted in this pathway, Chloroplastic β-amylases enzymes also likey act on any α-1,4-linked-malto-oligosaccharide chains that are free in the stroma that contain at least four glucose residues [PMID 20192737]. In some species, including Chlamydomonas reinhardtii [PMID 17018036]and Oryza sativa (rice) [PMID 18621947], the malto-oligosaccharides may also be broken down to α-D-glucose 1-phosphate by malto-oligosaccharide phosphorylase enzymes (see reaction). Although a chloroplastic enzyme with this activity can be found in Arabidopsis (PHS1), there is no evidence that it actually participates in starch degradation in that species [PMID 15173560]. In general, the potential in planta role of these enzymes in starch degradation remains a matter of on-going debate and investigation [PMID 20192737].
